Organism: Pseudotamlana carrageenivorans. Proteins placed by automatic annotation (unreviewed entries).

Sub-pathway: AMP from IMP
Step 1 of 2: adenylosuccinate synthase (EC 6.3.4.4). Genes: purA (C1A40_17690, A0A2I7SMN1)
  IMP + L-aspartate + GTP = N(6)-(1,2-dicarboxyethyl)-AMP + GDP + phosphate + 2 H(+) [RHEA:15753]
Step 2 of 2: adenylosuccinate lyase (EC 4.3.2.2). Genes: C1A40_01115 (A0A2I7SE48)
  (2S)-2-[5-amino-1-(5-phospho-beta-D-ribosyl)imidazole-4-carboxamido]succinate = 5-amino-1-(5-phospho-beta-D-ribosyl)imidazole-4-carboxamide + fumarate [RHEA:23920]
  N(6)-(1,2-dicarboxyethyl)-AMP = fumarate + AMP [RHEA:16853]

Pathway: AMP biosynthesis via de novo pathway (purine metabolism) in Pseudotamlana carrageenivorans.
